Alpha-ribazole biosynthesis in Virgisporangium aliadipatigenens

Class: Nucleoside biosynthesis. Proteins placed by automatic annotation (unreviewed entries).

Sub-pathway: alpha-ribazole from 5,6-dimethylbenzimidazole
Step 1 of 2: nicotinate-nucleotide--dimethylbenzimidazole phosphoribosyltransferase (EC 2.4.2.21). Genes: cobT (Val02_90540, A0A8J4DWE5)
  5,6-dimethylbenzimidazole + nicotinate beta-D-ribonucleotide = alpha-ribazole 5'-phosphate + nicotinate + H(+) [RHEA:11196]
